Regulon: Achn163591 targets
Species: Actinidia chinensis
Database: PlantRegMap
Method: promoter scan with the factor's binding motif, no further support

Genes with the motif in their promoter (2464):
Achn318121, Achn173911, Achn070501, Achn372351, Achn305531, Achn120791, Achn351541, Achn173531, Achn380081, Achn175461, Achn088661, Achn369421, Achn117271, Achn092531, Achn357941, Achn339861, Achn068621, Achn013201, Achn072101, Achn048291, Achn086031, Achn355471, Achn007181, Achn114551, Achn190521,
Achn261071, Achn016211, Achn267101, Achn064801, Achn055971, Achn097681, Achn209911, Achn010001, Achn088711, Achn159651, Achn337091, Achn110751, Achn221631, Achn154521, Achn054631, Achn126251, Achn007691, Achn353991, Achn362941, Achn284131, Achn166701, Achn228641, Achn348761, Achn072571, Achn017181,
Achn315851, Achn156121, Achn340961, Achn159131, Achn253031, Achn376041, Achn029761, Achn208821, Achn123791, Achn139361, Achn004221, Achn154861, Achn070421, Achn319791, Achn227711, Achn283521, Achn220751, Achn290951, Achn270731, Achn282211, Achn057571, Achn254461, Achn270961, Achn094291, Achn083701,
Achn302641, Achn013771, Achn127331, Achn346321, Achn052481, Achn353311, Achn344221, Achn179941, Achn186741, Achn171961, Achn127831, Achn183551, Achn261861, Achn331451, Achn170861, Achn123821, Achn250411, Achn208651, Achn048331, Achn015031, Achn016451, Achn315691, Achn363441, Achn333941, Achn232351,
Achn061171, Achn064671, Achn150721, Achn053161, Achn286321, Achn234291, Achn307131, Achn014651, Achn024161, Achn219511, Achn171341, Achn257141, Achn238341, Achn298731, Achn158001, Achn218911, Achn058241, Achn006451, Achn144601, Achn111011, Achn317651, Achn255141, Achn334771, Achn256771, Achn351561,
Achn080581, Achn200711, Achn118011, Achn384111, Achn357781, Achn032491, Achn156801, Achn310951, Achn008971, Achn197021, Achn277581, Achn007191, Achn389851, Achn126211, Achn150691, Achn256571, Achn336131, Achn383951, Achn312581, Achn173571, Achn234711, Achn084261, Achn083371, Achn046281, Achn286611,
Achn115131, Achn212431, Achn301121, Achn341361, Achn053141, Achn193631, Achn380531, Achn315341, Achn010351, Achn121471, Achn213251, Achn007261, Achn237601, Achn257921, Achn071281, Achn117471, Achn018181, Achn271651, Achn168281, Achn143031, Achn232681, Achn255571, Achn290321, Achn187091, Achn359361,
Achn344771, Achn133131, Achn040411, Achn072461, Achn169721, Achn362711, Achn306591, Achn095671, Achn034571, Achn384451, Achn302011, Achn164421, Achn232711, Achn279431, Achn351321, Achn218081, Achn367541, Achn354691, Achn384971, Achn290221, Achn116931, Achn248951, Achn337421, Achn116301, Achn386441,
Achn126451, Achn336241, Achn054701, Achn266381, Achn273171, Achn159361, Achn387751, Achn024041, Achn182951, Achn274581, Achn200371, Achn201771, Achn265911, Achn300301, Achn383671, Achn345761, Achn330911, Achn081711, Achn110821, Achn138891, Achn376931, Achn374941, Achn187571, Achn390361, Achn150221,
Achn107771, Achn266651, Achn056661, Achn347371, Achn060941, Achn082581, Achn246681, Achn053331, Achn189901, Achn320881, Achn263711, Achn318181, Achn045811, Achn276901, Achn307891, Achn202791, Achn333131, Achn133841, Achn222321, Achn033101, Achn293671, Achn163271, Achn224231, Achn378351, Achn069901,
Achn313221, Achn094191, Achn260281, Achn156241, Achn184481, Achn284531, Achn263491, Achn319011, Achn329731, Achn007611, Achn075641, Achn384171, Achn030831, Achn114351, Achn175721, Achn233371, Achn384801, Achn252521, Achn235511, Achn053881, Achn133351, Achn138601, Achn222371, Achn259601, Achn178211,
Achn157191, Achn261681, Achn270701, Achn129251, Achn006681, Achn285371, Achn224631, Achn123261, Achn376031, Achn287451, Achn307141, Achn218211, Achn314791, Achn131641, Achn196091, Achn357811, Achn255181, Achn269191, Achn081521, Achn230961, Achn141391, Achn003641, Achn264441, Achn079841, Achn179621,
Achn240381, Achn223661, Achn364141, Achn292831, Achn347671, Achn036931, Achn379461, Achn049241, Achn148191, Achn083751, Achn346991, Achn377771, Achn129261, Achn311371, Achn077571, Achn097871, Achn134001, Achn291651, Achn363001, Achn337781, Achn280631, Achn281691, Achn097211, Achn108901, Achn127061,
Achn103401, Achn341221, Achn224151, Achn147951, Achn374961, Achn029241, Achn330401, Achn151721, Achn207151, Achn185311, Achn103731, Achn243711, Achn226851, Achn249461, Achn302081, Achn374551, Achn146321, Achn112101, Achn211841, Achn161511, Achn366011, Achn383801, Achn142141, Achn022491, Achn360881,
Achn326631, Achn164201, Achn322301, Achn307961, Achn067121, Achn333311, Achn388411, Achn265411, Achn277451, Achn254411, Achn381711, Achn062451, Achn212051, Achn152221, Achn158441, Achn224661, Achn307011, Achn318511, Achn023371, Achn139041, Achn009351, Achn117991, Achn107241, Achn212991, Achn227611,
Achn227131, Achn211201, Achn135761, Achn067261, Achn197751, Achn211991, Achn176331, Achn199121, Achn265071, Achn339471, Achn173411, Achn034901, Achn035681, Achn232621, Achn122571, Achn193421, Achn142391, Achn108641, Achn078181, Achn012601, Achn341451, Achn365601, Achn288111, Achn079941, Achn299671,
Achn030381, Achn242981, Achn014131, Achn078411, Achn007511, Achn033721, Achn248091, Achn360321, Achn176031, Achn114931, Achn340661, Achn038641, Achn338781, Achn220581, Achn377311, Achn069831, Achn264711, Achn054111, Achn161031, Achn373161, Achn020961, Achn132351, Achn319181, Achn174701, Achn132811,
Achn157861, Achn188421, Achn103581, Achn133081, Achn320391, Achn276441, Achn314891, Achn171171, Achn297151, Achn383941, Achn329301, Achn348181, Achn153721, Achn178381, Achn178041, Achn112191, Achn333931, Achn176561, Achn174291, Achn011181, Achn354901, Achn015581, Achn194521, Achn076841, Achn137401,
Achn359321, Achn226921, Achn279651, Achn316511, Achn284871, Achn297881, Achn038701, Achn172871, Achn385361, Achn107061, Achn035391, Achn248241, Achn336721, Achn382231, Achn323681, Achn303651, Achn178861, Achn224921, Achn157551, Achn018311, Achn329651, Achn027201, Achn107111, Achn300851, Achn131871,
Achn133781, Achn280661, Achn076021, Achn310671, Achn055481, Achn332921, Achn272761, Achn387161, Achn253171, Achn164751, Achn032031, Achn098911, Achn104291, Achn251571, Achn025661, Achn147331, Achn098421, Achn385651, Achn291841, Achn150621, Achn077861, Achn200951, Achn334981, Achn068531, Achn309191,
Achn132061, Achn265621, Achn364521, Achn292631, Achn373601, Achn075301, Achn281461, Achn162031, Achn337211, Achn274381, Achn251461, Achn387721, Achn198741, Achn082151, Achn127581, Achn079301, Achn323811, Achn054941, Achn354351, Achn246091, Achn372291, Achn294041, Achn070851, Achn328091, Achn158271,
Achn031261, Achn211131, Achn338991, Achn259101, Achn239891, Achn386961, Achn310511, Achn350631, Achn086941, Achn348691, Achn337711, Achn024361, Achn370261, Achn076891, Achn053611, Achn208101, Achn178801, Achn207861, Achn025031, Achn197421, Achn098971, Achn158731, Achn257721, Achn067821, Achn357171,
Achn336821, Achn285171, Achn261541, Achn024191, Achn105871, Achn051291, Achn378241, Achn013981, Achn085091, Achn060811, Achn334691, Achn100341, Achn000801, Achn300091, Achn384191, Achn042821, Achn291631, Achn099281, Achn284291, Achn062771, Achn339671, Achn001951, Achn234651, Achn281631, Achn002611,
Achn309291, Achn103141, Achn055171, Achn130431, Achn036561, Achn359631, Achn275091, Achn135811, Achn172841, Achn301861, Achn244971, Achn038121, Achn341841, Achn159181, Achn177841, Achn116271, Achn379771, Achn049381, Achn011431, Achn328581, Achn311441, Achn003821, Achn208561, Achn368771, Achn069711,
Achn336921, Achn273091, Achn006701, Achn372031, Achn040211, Achn053461, Achn285001, Achn066361, Achn329281, Achn234561, Achn099621, Achn359661, Achn082391, Achn221161, Achn183311, Achn371381, Achn051851, Achn159631, Achn029371, Achn158821, Achn332731, Achn006981, Achn286681, Achn361591, Achn310271,
Achn139371, Achn223051, Achn080231, Achn057671, Achn282941, Achn284721, Achn122211, Achn046391, Achn173481, Achn294281, Achn386321, Achn206931, Achn243271, Achn366701, Achn342771, Achn015551, Achn211121, Achn361531, Achn019001, Achn175661, Achn298811, Achn178591, Achn172481, Achn090191, Achn151451,
Achn057501, Achn347191, Achn073331, Achn056981, Achn366881, Achn338931, Achn011211, Achn212671, Achn336211, Achn171691, Achn239021, Achn067131, Achn195161, Achn208461, Achn117511, Achn171291, Achn269211, Achn145031, Achn233301, Achn005081, Achn241811, Achn380781, Achn081991, Achn028701, Achn188081,
Achn099431, Achn055161, Achn245911, Achn344761, Achn088551, Achn066721, Achn343761, Achn108341, Achn125971, Achn299571, Achn077401, Achn051641, Achn038541, Achn152481, Achn174851, Achn239921, Achn371561, Achn018851, Achn120751, Achn366561, Achn033691, Achn265331, Achn068131, Achn315101, Achn279491,
Achn183281, Achn312921, Achn188891, Achn261301, Achn126121, Achn251221, Achn226491, Achn155671, Achn013301, Achn025481, Achn300891, Achn359551, Achn155921, Achn180041, Achn383611, Achn234431, Achn273671, Achn060081, Achn310901, Achn240661, Achn008981, Achn264541, Achn139751, Achn127391, Achn341241,
Achn163361, Achn373781, Achn055601, Achn084531, Achn295061, Achn010601, Achn387251, Achn294331, Achn254171, Achn147871, Achn183431, Achn338601, Achn248511, Achn374271, Achn188721, Achn387151, Achn353131, Achn102121, Achn005321, Achn303721, Achn026781, Achn214971, Achn331801, Achn383501, Achn145671,
Achn164391, Achn261091, Achn085421, Achn204811, Achn179681, Achn069801, Achn335071, Achn032191, Achn061751, Achn271321, Achn017321, Achn064381, Achn302431, Achn140411, Achn017551, Achn242991, Achn256671, Achn007111, Achn362581, Achn052091, Achn357741, Achn071991, Achn276951, Achn026281, Achn024171,
Achn330831, Achn226881, Achn264931, Achn028341, Achn360661, Achn263571, Achn019211, Achn139831, Achn023281, Achn300661, Achn192361, Achn224581, Achn351191, Achn093411, Achn354301, Achn076591, Achn147031, Achn256621, Achn003211, Achn309821, Achn053211, Achn216411, Achn134871, Achn247091, Achn039651,
Achn319391, Achn340581, Achn106491, Achn207671, Achn372701, Achn331021, Achn106731, Achn146941, Achn142061, Achn348491, Achn194211, Achn006541, Achn011041, Achn026121, Achn273501, Achn357721, Achn036111, Achn035931, Achn377141, Achn091271, Achn106941, Achn314511, Achn292561, Achn128971, Achn227851,
Achn055811, Achn035481, Achn068471, Achn049361, Achn347401, Achn322841, Achn214101, Achn074911, Achn120271, Achn141181, Achn130251, Achn342321, Achn314501, Achn017141, Achn316341, Achn193031, Achn110861, Achn067651, Achn303161, Achn387291, Achn074541, Achn180141, Achn061281, Achn161221, Achn197611,
Achn226871, Achn202691, Achn385741, Achn004971, Achn061041, Achn275461, Achn043781, Achn154401, Achn329701, Achn300451, Achn043811, Achn180541, Achn083571, Achn006261, Achn187141, Achn236931, Achn283321, Achn201071, Achn243851, Achn198791, Achn172881, Achn003971, Achn164531, Achn249591, Achn013181,
Achn072711, Achn140361, Achn171831, Achn373301, Achn067811, Achn339461, Achn374411, Achn377231, Achn195391, Achn259901, Achn276601, Achn355221, Achn046671, Achn271831, Achn105921, Achn172371, Achn260251, Achn385891, Achn313691, Achn156771, Achn002221, Achn317421, Achn334251, Achn257781, Achn255671,
Achn227271, Achn124281, Achn258011, Achn124661, Achn194821, Achn038841, Achn300221, Achn158111, Achn294681, Achn190131, Achn366101, Achn091651, Achn201471, Achn254761, Achn159951, Achn172491, Achn096731, Achn270101, Achn254191, Achn317781, Achn242311, Achn077421, Achn356961, Achn260481, Achn036781,
Achn123771, Achn015721, Achn303551, Achn261451, Achn367621, Achn325741, Achn051551, Achn150031, Achn109341, Achn171921, Achn295661, Achn046441, Achn363231, Achn370791, Achn116471, Achn377621, Achn211161, Achn256421, Achn370701, Achn125391, Achn309551, Achn201991, Achn137581, Achn108021, Achn174591,
Achn063491, Achn327141, Achn063421, Achn003871, Achn155171, Achn028681, Achn196251, Achn375411, Achn308381, Achn047831, Achn031791, Achn078451, Achn305161, Achn233821, Achn186411, Achn380021, Achn138711, Achn277181, Achn355061, Achn045181, Achn271211, Achn237021, Achn107871, Achn256331, Achn277951,
Achn345461, Achn136651, Achn019171, Achn329311, Achn054721, Achn364981, Achn062821, Achn197131, Achn332271, Achn172201, Achn010921, Achn187801, Achn139531, Achn069741, Achn120671, Achn017721, Achn379591, Achn368201, Achn247491, Achn133901, Achn056801, Achn173081, Achn028791, Achn275501, Achn044791,
Achn253641, Achn124911, Achn253791, Achn198771, Achn120051, Achn270921, Achn029831, Achn267311, Achn003851, Achn299991, Achn376421, Achn141371, Achn331561, Achn352511, Achn184421, Achn116681, Achn142541, Achn098621, Achn040641, Achn236351, Achn188021, Achn200271, Achn225681, Achn291761, Achn369161,
Achn342981, Achn014411, Achn364611, Achn138921, Achn060981, Achn031281, Achn299911, Achn282871, Achn163081, Achn049041, Achn159601, Achn115471, Achn187751, Achn330331, Achn175601, Achn291601, Achn288591, Achn344231, Achn202531, Achn003921, Achn124861, Achn211251, Achn174281, Achn263081, Achn365821,
Achn140981, Achn376991, Achn117871, Achn083591, Achn017121, Achn141361, Achn175701, Achn326951, Achn351301, Achn049881, Achn258371, Achn120391, Achn164181, Achn098401, Achn092421, Achn068521, Achn352311, Achn015151, Achn288161, Achn002641, Achn225001, Achn042391, Achn103871, Achn106761, Achn365831,
Achn197851, Achn231101, Achn152461, Achn383491, Achn243041, Achn012241, Achn374441, Achn233501, Achn144651, Achn045411, Achn018631, Achn120031, Achn173421, Achn102151, Achn112021, Achn303331, Achn164291, Achn247991, Achn244331, Achn232651, Achn246161, Achn147561, Achn242851, Achn225251, Achn348651,
Achn000011, Achn070951, Achn172541, Achn251291, Achn134721, Achn246911, Achn054181, Achn191881, Achn093111, Achn258821, Achn223831, Achn207771, Achn040591, Achn204901, Achn369831, Achn052661, Achn165661, Achn031361, Achn187561, Achn125731, Achn236091, Achn358251, Achn144971, Achn212201, Achn251451,
Achn228951, Achn027281, Achn076821, Achn249471, Achn305721, Achn316121, Achn016651, Achn102391, Achn235831, Achn294551, Achn347581, Achn305151, Achn297121, Achn140971, Achn112501, Achn283661, Achn194381, Achn070441, Achn076271, Achn384351, Achn089181, Achn287591, Achn221271, Achn239261, Achn247071,
Achn053971, Achn162821, Achn040201, Achn161781, Achn280991, Achn040811, Achn050211, Achn091961, Achn132731, Achn125751, Achn288471, Achn176601, Achn259871, Achn193051, Achn007201, Achn235491, Achn375621, Achn135101, Achn233941, Achn354731, Achn220931, Achn231061, Achn013291, Achn103631, Achn036181,
Achn042171, Achn097821, Achn005411, Achn304971, Achn242541, Achn306881, Achn333711, Achn175791, Achn241531, Achn125121, Achn114831, Achn071501, Achn378691, Achn108401, Achn070941, Achn327011, Achn050671, Achn213161, Achn339831, Achn130811, Achn341371, Achn355261, Achn312121, Achn262321, Achn179801,
Achn265651, Achn114291, Achn135131, Achn328501, Achn228611, Achn152631, Achn228591, Achn150531, Achn103901, Achn252301, Achn170291, Achn007421, Achn216361, Achn367611, Achn302341, Achn258421, Achn015961, Achn168581, Achn170601, Achn153041, Achn258511, Achn091581, Achn249351, Achn248941, Achn280501,
Achn347071, Achn081071, Achn210561, Achn036861, Achn013791, Achn322771, Achn193261, Achn167341, Achn256741, Achn181181, Achn116381, Achn236941, Achn125531, Achn346651, Achn214841, Achn344801, Achn269401, Achn340211, Achn226521, Achn356941, Achn205831, Achn106011, Achn077271, Achn124051, Achn370291,
Achn175741, Achn067711, Achn231521, Achn054291, Achn170991, Achn154461, Achn052131, Achn302721, Achn064091, Achn173011, Achn066011, Achn347801, Achn198421, Achn015991, Achn307161, Achn188781, Achn214801, Achn059021, Achn268931, Achn261291, Achn303041, Achn244421, Achn154221, Achn147791, Achn322091,
Achn210231, Achn158061, Achn377041, Achn289951, Achn278051, Achn090421, Achn374161, Achn190871, Achn020821, Achn045121, Achn173701, Achn307481, Achn233341, Achn064511, Achn318801, Achn195881, Achn313111, Achn122331, Achn353561, Achn380851, Achn347701, Achn144611, Achn057861, Achn025361, Achn294311,
Achn348961, Achn387941, Achn025531, Achn220101, Achn362851, Achn006391, Achn363411, Achn243021, Achn258671, Achn189051, Achn379601, Achn209881, Achn299591, Achn050731, Achn207031, Achn213951, Achn374671, Achn187301, Achn087721, Achn189231, Achn083071, Achn270801, Achn076921, Achn377671, Achn132321,
Achn197231, Achn152241, Achn019871, Achn003691, Achn062241, Achn331091, Achn351521, Achn166171, Achn242161, Achn385801, Achn241551, Achn026881, Achn227891, Achn121561, Achn024741, Achn021791, Achn218481, Achn354391, Achn078981, Achn244111, Achn062301, Achn013151, Achn179341, Achn060521, Achn281431,
Achn022341, Achn361851, Achn103471, Achn304841, Achn083381, Achn354991, Achn295861, Achn318601, Achn250851, Achn125951, Achn044131, Achn089961, Achn236991, Achn319671, Achn326961, Achn233731, Achn070721, Achn066461, Achn337251, Achn182321, Achn201721, Achn352131, Achn165551, Achn294931, Achn120001,
Achn247531, Achn283611, Achn362771, Achn091781, Achn025091, Achn271941, Achn102271, Achn301401, Achn071621, Achn073581, Achn083461, Achn318411, Achn108691, Achn296641, Achn208041, Achn229951, Achn162441, Achn313191, Achn271311, Achn057911, Achn086671, Achn025161, Achn371301, Achn169201, Achn143911,
Achn066901, Achn346771, Achn152541, Achn369361, Achn299681, Achn381871, Achn216541, Achn103101, Achn158321, Achn264091, Achn268051, Achn097081, Achn073741, Achn073611, Achn139761, Achn173001, Achn360211, Achn013421, Achn366081, Achn114471, Achn063771, Achn176891, Achn280561, Achn050341, Achn267711,
Achn015271, Achn111861, Achn011651, Achn155721, Achn195361, Achn188281, Achn344201, Achn285761, Achn070451, Achn057461, Achn001891, Achn198891, Achn133101, Achn375731, Achn007921, Achn295431, Achn063971, Achn153581, Achn145451, Achn280081, Achn154571, Achn073761, Achn277701, Achn154811, Achn303031,
Achn282721, Achn133921, Achn111031, Achn136601, Achn300991, Achn290251, Achn052411, Achn120121, Achn138531, Achn329001, Achn269671, Achn255721, Achn289861, Achn255361, Achn091311, Achn085731, Achn059081, Achn344371, Achn304391, Achn332941, Achn129071, Achn093201, Achn171631, Achn232881, Achn293061,
Achn337991, Achn162011, Achn138491, Achn353651, Achn187981, Achn100721, Achn233811, Achn308951, Achn098731, Achn232821, Achn238671, Achn035011, Achn261461, Achn048341, Achn232401, Achn020681, Achn026851, Achn374801, Achn096471, Achn104741, Achn116151, Achn095971, Achn316291, Achn305061, Achn157401,
Achn298841, Achn233101, Achn379491, Achn152361, Achn214601, Achn133881, Achn214881, Achn168141, Achn092491, Achn297101, Achn058521, Achn255591, Achn006601, Achn063231, Achn184891, Achn078671, Achn153311, Achn162661, Achn249721, Achn010141, Achn388971, Achn295071, Achn311991, Achn379081, Achn167091,
Achn178181, Achn230441, Achn203821, Achn347201, Achn139191, Achn367961, Achn227391, Achn069841, Achn194681, Achn263961, Achn128271, Achn111321, Achn277391, Achn007581, Achn175381, Achn229481, Achn230451, Achn337491, Achn333221, Achn267751, Achn157361, Achn297081, Achn185591, Achn077751, Achn131691,
Achn183841, Achn306531, Achn215701, Achn366481, Achn080141, Achn373831, Achn113541, Achn151601, Achn317371, Achn096791, Achn349631, Achn070331, Achn352621, Achn334641, Achn005681, Achn243051, Achn006581, Achn196681, Achn337751, Achn183581, Achn045771, Achn139091, Achn172571, Achn037911, Achn361891,
Achn266361, Achn054611, Achn000401, Achn105891, Achn234411, Achn337001, Achn033151, Achn111141, Achn308791, Achn024131, Achn344871, Achn318251, Achn200741, Achn358541, Achn233211, Achn270581, Achn368861, Achn330661, Achn035041, Achn109451, Achn189321, Achn345991, Achn360641, Achn004231, Achn243001,
Achn003251, Achn380091, Achn133061, Achn352071, Achn301741, Achn375801, Achn008191, Achn148721, Achn371841, Achn065101, Achn225051, Achn339711, Achn288501, Achn147291, Achn066141, Achn129971, Achn348141, Achn076251, Achn317551, Achn195621, Achn346001, Achn161021, Achn109331, Achn191801, Achn390891,
Achn299721, Achn288871, Achn234051, Achn111381, Achn205771, Achn364021, Achn378371, Achn319311, Achn355391, Achn071571, Achn106631, Achn246341, Achn340001, Achn301021, Achn231451, Achn248311, Achn266091, Achn120041, Achn003371, Achn120651, Achn312421, Achn193691, Achn062411, Achn270951, Achn113031,
Achn040521, Achn279831, Achn042311, Achn372881, Achn273281, Achn293261, Achn342971, Achn362911, Achn230231, Achn171481, Achn305851, Achn185741, Achn140951, Achn254781, Achn312251, Achn024931, Achn060461, Achn291911, Achn338491, Achn089541, Achn271431, Achn155431, Achn319541, Achn273801, Achn329381,
Achn054601, Achn298661, Achn323081, Achn097791, Achn379481, Achn135561, Achn091741, Achn389911, Achn172761, Achn236221, Achn059041, Achn103111, Achn267841, Achn276561, Achn163841, Achn374531, Achn234101, Achn032211, Achn127401, Achn262281, Achn073981, Achn205681, Achn019541, Achn328481, Achn344741,
Achn240941, Achn002231, Achn100371, Achn368801, Achn387951, Achn336911, Achn304361, Achn154641, Achn008421, Achn254561, Achn181801, Achn183991, Achn382131, Achn114561, Achn077581, Achn065751, Achn033571, Achn267611, Achn214171, Achn241041, Achn083691, Achn100381, Achn249791, Achn050861, Achn013351,
Achn348871, Achn247861, Achn167541, Achn362901, Achn094451, Achn167131, Achn352471, Achn015601, Achn287571, Achn325031, Achn381501, Achn057661, Achn259681, Achn298941, Achn084291, Achn005171, Achn130771, Achn040571, Achn177321, Achn198101, Achn218811, Achn075201, Achn008401, Achn226641, Achn183211,
Achn138201, Achn244021, Achn120951, Achn170441, Achn389811, Achn214611, Achn064401, Achn215361, Achn264461, Achn232941, Achn283191, Achn317741, Achn339431, Achn043371, Achn350431, Achn216951, Achn300231, Achn147891, Achn249581, Achn169821, Achn313171, Achn267481, Achn385181, Achn268361, Achn266121,
Achn310031, Achn068941, Achn080821, Achn045761, Achn305431, Achn203421, Achn208011, Achn047971, Achn148201, Achn388131, Achn109111, Achn002511, Achn200311, Achn313401, Achn287861, Achn286351, Achn068231, Achn056551, Achn078331, Achn169211, Achn013281, Achn146001, Achn333731, Achn160531, Achn014051,
Achn322441, Achn219031, Achn130581, Achn334631, Achn222531, Achn211361, Achn249231, Achn079781, Achn109571, Achn011861, Achn051141, Achn341461, Achn144781, Achn072091, Achn346891, Achn308181, Achn189511, Achn007681, Achn368091, Achn066191, Achn200071, Achn251671, Achn276271, Achn229641, Achn324561,
Achn268491, Achn078511, Achn176181, Achn113931, Achn247671, Achn044461, Achn037261, Achn308991, Achn319321, Achn268371, Achn387131, Achn205151, Achn016971, Achn131371, Achn273231, Achn215841, Achn316421, Achn293451, Achn129741, Achn299131, Achn317181, Achn362271, Achn130451, Achn183071, Achn089741,
Achn316331, Achn016771, Achn136451, Achn283941, Achn335541, Achn252751, Achn151701, Achn029401, Achn363501, Achn109671, Achn246571, Achn386421, Achn311591, Achn283961, Achn378171, Achn161961, Achn003621, Achn014431, Achn205801, Achn019111, Achn334051, Achn215251, Achn219321, Achn003751, Achn346111,
Achn087751, Achn303981, Achn279991, Achn090531, Achn064451, Achn214951, Achn051231, Achn327511, Achn055431, Achn267061, Achn309961, Achn149941, Achn041981, Achn149641, Achn278571, Achn283241, Achn073711, Achn038071, Achn075831, Achn043071, Achn026461, Achn000551, Achn029131, Achn057201, Achn176281,
Achn115401, Achn098161, Achn258301, Achn361681, Achn086471, Achn265801, Achn016671, Achn109371, Achn387201, Achn298931, Achn130121, Achn196821, Achn373851, Achn168031, Achn330801, Achn017391, Achn133211, Achn055531, Achn279601, Achn289591, Achn323891, Achn196181, Achn379641, Achn379941, Achn003401,
Achn154661, Achn196551, Achn318951, Achn223741, Achn096071, Achn364781, Achn063401, Achn107301, Achn024081, Achn276841, Achn196451, Achn092031, Achn358141, Achn098461, Achn147151, Achn365131, Achn079331, Achn292111, Achn270721, Achn299211, Achn183631, Achn251751, Achn386911, Achn251471, Achn323351,
Achn175171, Achn301821, Achn373841, Achn154261, Achn130401, Achn217651, Achn302161, Achn167951, Achn235431, Achn002341, Achn095501, Achn268761, Achn271271, Achn132331, Achn014211, Achn330721, Achn296021, Achn266631, Achn038261, Achn363611, Achn069861, Achn237101, Achn307841, Achn307981, Achn065151,
Achn362861, Achn047441, Achn364901, Achn148111, Achn167581, Achn219281, Achn390831, Achn295981, Achn200851, Achn211031, Achn063981, Achn165531, Achn150541, Achn087041, Achn327251, Achn098091, Achn350531, Achn344841, Achn370111, Achn159911, Achn295031, Achn248151, Achn302451, Achn097321, Achn365111,
Achn024591, Achn080511, Achn350541, Achn045151, Achn096541, Achn341571, Achn353511, Achn327301, Achn319761, Achn205181, Achn270671, Achn261061, Achn073351, Achn361961, Achn264451, Achn284101, Achn131071, Achn204051, Achn313511, Achn322341, Achn044821, Achn091231, Achn170351, Achn382041, Achn371771,
Achn205191, Achn352401, Achn213891, Achn113181, Achn308401, Achn065131, Achn092341, Achn352871, Achn105761, Achn155661, Achn011831, Achn375721, Achn297491, Achn343071, Achn263861, Achn238611, Achn067541, Achn212721, Achn138621, Achn355821, Achn156811, Achn113861, Achn272561, Achn243361, Achn087441,
Achn360751, Achn288071, Achn348161, Achn044771, Achn229991, Achn232121, Achn177781, Achn358131, Achn119711, Achn345751, Achn258971, Achn326791, Achn190801, Achn128961, Achn250921, Achn318001, Achn355841, Achn377661, Achn127491, Achn283401, Achn292081, Achn290261, Achn237571, Achn383921, Achn188731,
Achn169841, Achn278161, Achn320891, Achn181361, Achn020841, Achn384531, Achn247721, Achn008121, Achn383751, Achn119181, Achn185221, Achn103001, Achn379951, Achn038271, Achn186151, Achn222051, Achn365151, Achn057191, Achn341191, Achn327061, Achn113991, Achn088031, Achn311691, Achn307311, Achn356851,
Achn345091, Achn344031, Achn011101, Achn043361, Achn018091, Achn001961, Achn277531, Achn161921, Achn379401, Achn379781, Achn128611, Achn203571, Achn010561, Achn126351, Achn265791, Achn299621, Achn329431, Achn243331, Achn380381, Achn001791, Achn209361, Achn015091, Achn102341, Achn037201, Achn073821,
Achn345831, Achn097801, Achn283791, Achn216881, Achn102421, Achn238521, Achn026891, Achn271161, Achn117091, Achn335231, Achn015531, Achn280801, Achn001411, Achn095071, Achn344781, Achn250081, Achn318261, Achn076281, Achn195011, Achn012491, Achn207051, Achn314071, Achn205811, Achn019491, Achn109621,
Achn119791, Achn201271, Achn237331, Achn313451, Achn308881, Achn035771, Achn185761, Achn072421, Achn162041, Achn148311, Achn093131, Achn054031, Achn344101, Achn094061, Achn196601, Achn203221, Achn319191, Achn158431, Achn036341, Achn199411, Achn269931, Achn226251, Achn087741, Achn112231, Achn151581,
Achn357301, Achn190811, Achn036961, Achn222061, Achn248851, Achn377911, Achn288731, Achn245271, Achn369781, Achn379391, Achn014751, Achn064841, Achn072891, Achn281441, Achn007941, Achn255401, Achn080341, Achn294951, Achn035961, Achn084971, Achn215621, Achn039801, Achn007271, Achn259481, Achn306921,
Achn284091, Achn162701, Achn073861, Achn315791, Achn111301, Achn093961, Achn112771, Achn340291, Achn238691, Achn168821, Achn299881, Achn346431, Achn203041, Achn275661, Achn124041, Achn006851, Achn207571, Achn213241, Achn329711, Achn292511, Achn303511, Achn019551, Achn021811, Achn373581, Achn227461,
Achn306931, Achn017411, Achn209821, Achn228361, Achn303741, Achn321941, Achn187631, Achn322361, Achn132151, Achn006571, Achn100961, Achn078621, Achn377921, Achn133401, Achn282321, Achn124811, Achn159421, Achn386871, Achn248301, Achn367661, Achn113401, Achn369861, Achn156041, Achn128531, Achn133601,
Achn210331, Achn172801, Achn309101, Achn358731, Achn221531, Achn284371, Achn223551, Achn363581, Achn326081, Achn045141, Achn371081, Achn250521, Achn069851, Achn109891, Achn220381, Achn329411, Achn245231, Achn222171, Achn352861, Achn383441, Achn248271, Achn058571, Achn182241, Achn154181, Achn352361,
Achn019021, Achn284751, Achn116131, Achn053341, Achn012461, Achn371271, Achn114311, Achn292161, Achn222441, Achn118091, Achn293231, Achn197891, Achn046401, Achn203851, Achn310501, Achn361811, Achn020701, Achn085121, Achn033851, Achn349021, Achn022801, Achn241701, Achn159371, Achn088761, Achn293921,
Achn290831, Achn320831, Achn325851, Achn096751, Achn380001, Achn300421, Achn022981, Achn134341, Achn055221, Achn346761, Achn186651, Achn315891, Achn354851, Achn305021, Achn303621, Achn364911, Achn380101, Achn318281, Achn067171, Achn361091, Achn137651, Achn371291, Achn048911, Achn212951, Achn355441,
Achn374781, Achn236711, Achn035341, Achn201901, Achn114371, Achn157631, Achn111351, Achn025071, Achn250581, Achn107601, Achn338471, Achn329131, Achn112131, Achn122841, Achn356701, Achn056961, Achn167261, Achn067151, Achn031191, Achn080051, Achn182111, Achn166411, Achn124211, Achn336221, Achn151831,
Achn071191, Achn328151, Achn128461, Achn035311, Achn188191, Achn117771, Achn336601, Achn059731, Achn358091, Achn199891, Achn389711, Achn048281, Achn205671, Achn385581, Achn136431, Achn132051, Achn003991, Achn039951, Achn021611, Achn196041, Achn278101, Achn180221, Achn250731, Achn371071, Achn064481,
Achn315841, Achn299611, Achn089051, Achn244191, Achn081111, Achn375791, Achn059011, Achn322761, Achn369491, Achn003331, Achn045981, Achn119871, Achn384691, Achn380891, Achn155031, Achn149101, Achn154891, Achn068631, Achn357651, Achn204171, Achn057171, Achn363651, Achn390151, Achn111781, Achn331481,
Achn174551, Achn321231, Achn225441, Achn083211, Achn370741, Achn121781, Achn294351, Achn040221, Achn188441, Achn194031, Achn247951, Achn278141, Achn389501, Achn342021, Achn143111, Achn050601, Achn264181, Achn045001, Achn086661, Achn119441, Achn287301, Achn191561, Achn139351, Achn266041, Achn323541,
Achn104271, Achn210411, Achn252721, Achn337121, Achn209871, Achn046711, Achn125161, Achn257121, Achn041001, Achn050581, Achn049561, Achn343611, Achn197221, Achn148771, Achn068121, Achn224821, Achn196961, Achn094001, Achn112331, Achn295761, Achn025171, Achn384211, Achn141921, Achn232641, Achn098281,
Achn225631, Achn310141, Achn236681, Achn355381, Achn012921, Achn186231, Achn180151, Achn024071, Achn285381, Achn158371, Achn280761, Achn334831, Achn131131, Achn092781
